Organism: Choanephora cucurbitarum. Proteins placed by automatic annotation (unreviewed entries).

Sub-pathway: (S)-allantoin from urate
Step 1 of 3: factor independent urate hydroxylase (EC 1.7.3.3). Genes: uaZ (A0J61_00297, A0A1C7NR75)
  urate + O2 + H2O = 5-hydroxyisourate + H2O2 [RHEA:21368]

Pathway: urate degradation (purine metabolism) in Choanephora cucurbitarum.
